L-cysteine biosynthesis in Lentilactobacillus kisonensis DSM 19906 = JCM 15041

Class: Amino-acid biosynthesis. Proteins placed by automatic annotation (unreviewed entries).

Sub-pathway: L-cysteine from L-serine
Step 1 of 2: serine O-acetyltransferase (EC 2.3.1.30). Genes: FC98_GL000764 (A0A0R1NML0)
  L-serine + acetyl-CoA = O-acetyl-L-serine + CoA [RHEA:24560]
